A KEGG organism pathway
Organism: Molossus molossus (Pallas's mastiff bat) (Eukaryotes > Animals > Mammals > Chiroptera)
The steps and any description are KEGG's general ones. This genome's genes are matched to them by orthology.

[Interactions and regulation (reference wiring, genes placed by orthology)]
CD80/CD86 activates CD28.
118616804 [MHC2] group (118616804 [MHC2], 118620843 [MHC2], 118620932 [MHC2], 118620976 [MHC2], 118620987 [MHC2], 118621079 [MHC2], 118621122 [MHC2], 118621193 [MHC2], 118621486 [MHC2], 118621915 [MHC2], 118622019 [MHC2]) activates 118629905 [TRAV]/118619714 [TRBV].
FASLG activates FAS.
118621148 [MHC1] group (118621148 [MHC1], 118621233 [MHC1], 118639188 [MHC1], 118639189 [MHC1]) activates 118629905 [TRAV]/118619714 [TRBV].
CD40LG activates CD40.
CD86 activates CD28.

[Genes]
TPO (118630987): thyroid peroxidase [K00431; EC 1.11.1.8]
118631374: granzyme B-like [K01353; EC 3.4.21.79]
118631379: granzyme H-like [K01353; EC 3.4.21.79]
CD40 (118618725): tumor necrosis factor receptor superfamily member 5 isoform X1 [K03160]
CD40LG (118636408): CD40 ligand [K03161]
TSHR (118638548): thyrotropin receptor [K04249]
FASLG (118637768): tumor necrosis factor ligand superfamily member 6 [K04389]
FAS (118632575): tumor necrosis factor receptor superfamily member 6 [K04390]
118619356: thyrotropin subunit beta-like [K05251]
TSHB (118637853): thyrotropin subunit beta [K05251]
CD80 (118617671): T-lymphocyte activation antigen CD80 [K05412]
CD86 (118617834): T-lymphocyte activation antigen CD86 isoform X1 [K05413]
118629333: interferon omega-1-like [K05414]
118629850: interferon alpha-14-like [K05414]
IL5 (118643573): interleukin-5 [K05428]
IL2 (118643998): interleukin-2 [K05429]
IL4 (118616277): interleukin-4 [K05430]
IL10 (118637558): interleukin-10 [K05443]
CD28 (118625215): T-cell-specific surface glycoprotein CD28 [K06470]
CTLA4 (118625417): cytotoxic T-lymphocyte protein 4 [K06538]
118621148: MHC class I antigen [K06751]
118621233: MHC class I antigen [K06751]
118639188: MHC class I antigen [K06751]
118639189: MHC class I antigen [K06751]
118616804: MHC class II antigen [K06752]
118620843: MHC class II antigen [K06752]
118620932: MHC class II antigen [K06752]
118620976: MHC class II antigen [K06752]
118620987: MHC class II antigen [K06752]
118621079: MHC class II antigen [K06752]
118621122: MHC class II antigen [K06752]
118621193: MHC class II antigen [K06752]
118621486: MHC class II antigen [K06752]
118621915: MHC class II antigen [K06752]
118622019: MHC class II antigen [K06752]
PRF1 (118632366): perforin 1 [K07818]
CGA (118621794): glycoprotein hormones alpha chain [K08522]
118629905: T cell receptor alpha chain MC.7.G5-like [K10784]
118619714: uncharacterized protein LOC118619714 [K10785]
TG (118631384): thyroglobulin [K10809]

This pathway is Autoimmune thyroid disease - Molossus molossus (Pallas's mastiff bat).
KEGG pathway mmf05320
Class: Human Diseases > Immune disease
